MapMan bin: Photosynthesis > photophosphorylation > cytochrome b6/f complex > assembly > CCS cytochrome f/c6 maturation system (system II)
Species: Malus domestica
Database: MapMan bin assignment (PLAZA 5.0)
Identifier: 1.1.2.9.2
Parent bin: Photosynthesis > photophosphorylation > cytochrome b6/f complex > assembly
Child terms with annotated genes: Photosynthesis > photophosphorylation > cytochrome b6/f complex > assembly > CCS cytochrome f/c6 maturation system (system II) > assembly factor (Ccs1/CcsB) (2); Photosynthesis > photophosphorylation > cytochrome b6/f complex > assembly > CCS cytochrome f/c6 maturation system (system II) > assembly factor (Ccs5/CcdA) (2)

Photosynthesis > photophosphorylation > cytochrome b6/f complex > assembly > CCS cytochrome f/c6 maturation system (system II) > assembly factor (Ccs1/CcsB) (2):
MD10G1082600 MD05G1072000

Photosynthesis > photophosphorylation > cytochrome b6/f complex > assembly > CCS cytochrome f/c6 maturation system (system II) > assembly factor (Ccs5/CcdA) (2):
- MD03G1219200
- MD11G1237300
